Organism: Malurus elegans. Proteins placed by automatic annotation (unreviewed entries).

Other members. Genes: Gk_0 (MALELE_R07053, A0A7K6GRC7), Gk_1 (MALELE_R00455, A0A7K6H1C0)

Pathway: glycerol degradation via glycerol kinase pathway (polyol metabolism) in Malurus elegans.
